Pentose and glucuronate interconversions in Hymenobacter norwichensis DSM 15439
Subsystem of EMBL GEMs Hymenobacter norwichensis DSM 15439, a genome-scale metabolic model of Hymenobacter norwichensis DSM 15439. It holds 3 reactions and 2 genes.
The model file names no subsystems; reactions are grouped by the subsystem or pathway that their identifiers have in BiGG, VMH, KEGG or MetaCyc, so a group may be only a fragment of its pathway.

reaction | equation | compartment | EC | gene rule | PMID
ABFA: Alpha-N-arabinofuranosidase | 2 H2O + Alpha-L-Arabinan (3 subunits) -> 3 L-Arabinose | extracellular space | - | WP_022823291.1 | -
Rbtt2: Ribitol transport in via proton symporter | H+ [extracellular space] + Ribitol [extracellular space] -> H+ [cytosol] + Ribitol [cytosol] | several | - | - | -
RBTDG: Ribitol dehydrogenase | NAD+ + Ribitol <-> H+ + NADH + D-Ribulose | cytosol | 1.1.1.56 | WP_022822242.1 | -